Vancomycin resistance - Aquifex aeolicus
KEGG pathway aae01502
Organism: Aquifex aeolicus (Prokaryotes > Bacteria > Aquificota > Aquifex)
Genes are placed on KEGG's reference pathway by orthology. The organism may not use every step.
Class: Human Diseases > Drug resistance: antimicrobial

## Genes
  ddlA (aq_521): D-alanine:D-alanine ligase [K01921; EC 6.3.2.4]
  alr (aq_1827): alanine racemase [K01775; EC 5.1.1.1]
  murF (aq_821): UDP-MURNAC-pentapeptide sythetase [K01929; EC 6.3.2.10]
  mraY (aq_053): phospho-N-acetylmuramoyl-pentapeptide-transferase [K01000; EC 2.7.8.13]
  murG (aq_1177): phospho-N-acetylmuramoyl-pentapeptide-transferase [K02563; EC 2.4.1.227]
